Mismatch repair - Duncaniella sp. B8
KEGG pathway dun03430
Organism: Duncaniella sp. B8 (Prokaryotes > Bacteria > Bacteroidota > Duncaniella)
Projected from a reference pathway through KEGG orthologs, so not all of it need apply to this organism.
Class: Genetic Information Processing > Replication and repair

Genes:
- mutS (FDZ78_10590): DNA mismatch repair protein MutS [K03555]
- FDZ78_14120: endonuclease MutS2 [K07456]
- mutL (FDZ78_05220): DNA mismatch repair endonuclease MutL [K03572]
- FDZ78_02905: ATP-dependent DNA helicase [K03657; EC 5.6.2.4]
- FDZ78_05840: exodeoxyribonuclease VII large subunit [K03601; EC 3.1.11.6]
- xseB (FDZ78_07345): exodeoxyribonuclease VII small subunit [K03602; EC 3.1.11.6]
- recJ (FDZ78_07615): single-stranded-DNA-specific exonuclease RecJ [K07462; EC 3.1.-.-]
- FDZ78_12800: DUF3127 domain-containing protein [K03111]
- FDZ78_13790: single-stranded DNA-binding protein [K03111]
- dnaE (FDZ78_07840): DNA polymerase III subunit alpha [K02337; EC 2.7.7.7]
- dnaN (FDZ78_11215): DNA polymerase III subunit beta [K02338; EC 2.7.7.7]
- FDZ78_06990: DNA polymerase III subunit gamma/tau [K02343; EC 2.7.7.7]
- holA (FDZ78_12690): DNA polymerase III subunit delta [K02340; EC 2.7.7.7]
- FDZ78_02615: DNA polymerase III subunit delta [K02341; EC 2.7.7.7]
- FDZ78_11220: 3'-5' exonuclease [K02342; EC 2.7.7.7]
- FDZ78_12645: hypothetical protein [K02342; EC 2.7.7.7]
- ligA (FDZ78_14175): NAD-dependent DNA ligase LigA [K01972; EC 6.5.1.2]
